Lipoprotein biosynthesis (diacylglyceryl transfer) in Maribellus luteus

Class: Protein modification. Proteins placed by automatic annotation (unreviewed entries).

Member: phosphatidylglycerol--prolipoprotein diacylglyceryl transferase (EC 2.5.1.145). Genes: lgt (D1614_12775, A0A399SVJ1), lgt (D1614_16575, A0A399SWF2)
  L-cysteinyl-[prolipoprotein] + a 1,2-diacyl-sn-glycero-3-phospho-(1'-sn-glycerol) = an S-1,2-diacyl-sn-glyceryl-L-cysteinyl-[prolipoprotein] + sn-glycerol 1-phosphate + H(+) [RHEA:56712]
